One subsystem of EMBL GEMs Celeribacter ethanolicus NH195, a genome-scale metabolic model of Celeribacter ethanolicus NH195: 20 reactions and 23 genes.
The model file names no subsystems; reactions are grouped by the subsystem or pathway that their identifiers have in BiGG, VMH, KEGG or MetaCyc, so a group may be only a fragment of its pathway.

1. Adenylosuccinate synthase, EC 6.3.4.4
   L-Aspartate + GTP + IMP → N6-(1,2-Dicarboxyethyl)-AMP + GDP + 2 H+ + Phosphate  (cytosol)
   Genes: WP_066704344.1

2. Adenylsuccinate lyase, EC 4.3.2.2
   N6-(1,2-Dicarboxyethyl)-AMP ⇌ AMP + Fumarate  (cytosol)
   Genes: WP_066709001.1

3. Adenylosuccinate lyase, EC 4.3.2.2
   (S)-2-[5-Amino-1-(5-phospho-D-ribosyl)imidazole-4-carboxamido]succinate ⇌ 5-Amino-1-(5-Phospho-D-ribosyl)imidazole-4-carboxamide + Fumarate  (cytosol)
   Genes: WP_066709001.1

4. Phosphoribosylaminoimidazolecarboxamide formyltransferase, EC 2.1.2.3
   10-Formyltetrahydrofolate + 5-Amino-1-(5-Phospho-D-ribosyl)imidazole-4-carboxamide ⇌ 5-Formamido-1-(5-phospho-D-ribosyl)imidazole-4-carboxamide + 5,6,7,8-Tetrahydrofolate  (cytosol)
   Genes: WP_066704556.1

5. IMP cyclohydrolase, EC 3.5.4.10
   H2O + IMP ⇌ 5-Formamido-1-(5-phospho-D-ribosyl)imidazole-4-carboxamide  (cytosol)
   Genes: WP_066704556.1

6. Phosphoribosylglycinamide formyltransferase, EC 2.1.2.2
   10-Formyltetrahydrofolate + N1-(5-Phospho-D-ribosyl)glycinamide ⇌ N2-Formyl-N1-(5-phospho-D-ribosyl)glycinamide + H+ + 5,6,7,8-Tetrahydrofolate  (cytosol)
   Genes: WP_081423944.1

7. Phosphoribosylformylglycinamidine synthase, EC 6.3.5.3
   ATP + N2-Formyl-N1-(5-phospho-D-ribosyl)glycinamide + L-Glutamine + H2O → ADP + 2-(Formamido)-N1-(5-phospho-D-ribosyl)acetamidine + L-Glutamate + H+ + Phosphate  (cytosol)
   Genes: WP_066703844.1 or WP_066710601.1

8. Phosphoribosylaminoimidazole synthase, EC 6.3.3.1
   ATP + 2-(Formamido)-N1-(5-phospho-D-ribosyl)acetamidine → ADP + 5-amino-1-(5-phospho-D-ribosyl)imidazole + 2 H+ + Phosphate  (cytosol)
   Genes: WP_066708259.1

9. Aspartate carbamoyltransferase, EC 2.1.3.2
   L-Aspartate + Carbamoyl phosphate → N-Carbamoyl-L-aspartate + H+ + Phosphate  (cytosol)
   Genes: WP_066702476.1

10. Dihydroorotase, EC 3.5.2.3
   (S)-Dihydroorotate + H2O ⇌ N-Carbamoyl-L-aspartate + H+  (cytosol)
   Genes: WP_066702467.1 or WP_066703989.1

11. CTP synthase (glutamine), EC 6.3.4.2
   ATP + L-Glutamine + H2O + UTP → ADP + CTP + L-Glutamate + 2 H+ + Phosphate  (cytosol)
   Genes: WP_066704353.1

12. Dihydroorotic acid (menaquinone-8)
   (S)-Dihydroorotate + Menaquinone 8 → Menaquinol 8 + Orotate  (cytosol)
   Genes: WP_066704844.1 and WP_066704846.1

13. Orotate phosphoribosyltransferase, EC 2.4.2.10
   Orotidine 5'-phosphate + Diphosphate ⇌ Orotate + 5-Phospho-alpha-D-ribose 1-diphosphate  (cytosol)
   Genes: WP_066703992.1

14. Glutamine phosphoribosyldiphosphate amidotransferase, EC 2.4.2.14
   L-Glutamine + H2O + 5-Phospho-alpha-D-ribose 1-diphosphate → L-Glutamate + Diphosphate + 5-Phospho-beta-D-ribosylamine  (cytosol)
   Genes: WP_066706047.1 or WP_081423798.1

15. Phosphoribosylglycinamide synthase, EC 6.3.4.13
   ATP + Glycine + 5-Phospho-beta-D-ribosylamine ⇌ ADP + N1-(5-Phospho-D-ribosyl)glycinamide + H+ + Phosphate  (cytosol)
   Genes: WP_066704305.1

16. IMP dehydrogenase, EC 1.1.1.205
   H2O + IMP + Nicotinamide adenine dinucleotide → H+ + Nicotinamide adenine dinucleotide - reduced + Xanthosine 5'-phosphate  (cytosol)
   Genes: WP_066702929.1 or WP_066704920.1

17. GMP synthase, EC 6.3.5.2
   ATP + Ammonium + Xanthosine 5'-phosphate → AMP + GMP + 2 H+ + Diphosphate  (cytosol)
   Genes: WP_066704393.1

18. GMP synthase, EC 6.3.5.2
   ATP + L-Glutamine + H2O + Xanthosine 5'-phosphate → AMP + L-Glutamate + GMP + 2 H+ + Diphosphate  (cytosol)
   Genes: WP_066704393.1 or WP_066704993.1

19. Orotidine-5'-phosphate decarboxylase, EC 4.1.1.23
   H+ + Orotidine 5'-phosphate → CO2 + UMP  (cytosol)
   Genes: WP_066704525.1

20. Phosphoribosylaminoimidazolesuccinocarboxamide synthase, EC 6.3.2.6
   5-amino-1-(5-phospho-D-ribosyl)imidazole-4-carboxylate + L-Aspartate + ATP → (S)-2-[5-Amino-1-(5-phospho-D-ribosyl)imidazole-4-carboxamido]succinate + ADP + H+ + Phosphate  (cytosol)
   Genes: WP_066710611.1

Genes: WP_066709001.1, WP_066704344.1, WP_066704556.1, WP_066702476.1, WP_066704353.1, WP_066704844.1, WP_066704846.1, WP_066702467.1, WP_066703989.1, WP_081423944.1, WP_066706047.1, WP_081423798.1, WP_066704393.1, WP_066704993.1, WP_066702929.1, WP_066704920.1, WP_066704525.1, WP_066703992.1, WP_066704305.1, WP_066708259.1, WP_066710611.1, WP_066703844.1, WP_066710601.1

Subsystem: Purine and Pyrimidine Biosynthesis